# Cell division > DNA replication > preinitiation > MCM replicative DNA helicase complex > associated component ETG1

Organism: Arabidopsis thaliana
Source: MapMan bin assignment (MapMan store resource 532)

Genes assigned to this bin (1):
- ETG1 (E2F target protein 1 (ETG1))

Identifier: 13.1.1.2.7
Parent bin: Cell division > DNA replication > preinitiation > MCM replicative DNA helicase complex
